Pantothenate and CoA biosynthesis in Microbulbifer aggregans
Subsystem of 1769779.3 (emmamglass/ProbioticsAndWomensHealth), a genome-scale metabolic model of Microbulbifer aggregans. It holds 15 reactions and 20 genes.
The model file names no subsystems; reactions are grouped by the subsystem or pathway that their identifiers have in BiGG, VMH, KEGG or MetaCyc, so a group may be only a fragment of its pathway.
The model names genes by KEGG entries, such as rub:GBA63_11955. These are probably homologs, not this organism's own genes.

1. Acetolactate Synthase, EC 2.2.1.6
   2 Pyruvate + H+ => ALCTT + CO2  (cytosol)
   Genes: rub:GBA63_11955 or micc:AUP74_03190 or micc:AUP74_01457 or micc:AUP74_01458 or micc:AUP74_02527

2. 2,3-Dihydroxy-3-Methylbutanoate:Nadp+ Oxidoreductase (Isomerizing), EC 1.1.1.86
   NADPH + H+ + ALCTT <=> NADP + 2,3-Dihydroxy-isovalerate  (cytosol)
   Genes: micc:AUP74_01459

3. 2,3-Dihydroxy-3-methylbutanoate hydro-lyase, EC 4.2.1.9
   2,3-Dihydroxy-isovalerate => H2O + 3-Methyl-2-oxobutanoate  (cytosol)
   Genes: micc:AUP74_00463

4. 3-CH3-2-OXOBUTANOATE-OH-CH3-XFER-RXN, EC 2.1.2.11
   H2O + 3-Methyl-2-oxobutanoate + 5-10-Methylenetetrahydrofolate <=> Tetrahydrofolate + 2-Dehydropantoate  (cytosol)
   Genes: micc:AUP74_01665

5. (R)-Pantoate:NADP+ 2-oxidoreductase, EC 1.1.1.169
   NADP + Pantoate <=> 2-Dehydropantoate + NADPH + H+  (cytosol)
   Genes: sdz:Asd1617_00381 or ddf:DEFDS_2126

6. ATP:pantothenate 4'-phosphotransferase, EC 2.7.1.33, 2.7.1.34
   Pantetheine + ATP <=> Phosphopantetheine + ADP + H+  (cytosol)
   Genes: micc:AUP74_01356

7. [Acyl-carrier-protein] 4'-pantetheine-phosphohydrolase, EC 3.1.4.14
   H2O + ACP <=> apo-ACP + 2 H+ + Phosphopantetheine  (cytosol)
   Genes: micc:AUP74_00785

8. Pantetheine-Phosphate Adenylyltransferase, EC 2.7.7.3
   ATP + Phosphopantetheine => PPi + Dephospho-CoA  (cytosol)
   Genes: micc:AUP74_00802

9. Dephospho-Coa Kinase, EC 2.7.1.24
   Dephospho-CoA + ATP => ADP + CoA + H+  (cytosol)
   Genes: micc:AUP74_03358 or ntt:TAO_1727

10. Dephospho-CoA nucleotidohydrolase, EC 3.6.1.9
   H2O + Dephospho-CoA <=> AMP + 2 H+ + Phosphopantetheine  (cytosol)
   Genes: micc:AUP74_03088

11. CoA:apo-[acyl-carrier-protein] pantetheinephosphotransferase, EC 2.7.8.-, 2.7.8.7
   CoA + apo-ACP <=> Adenosine 3-5-bisphosphate + ACP  (cytosol)
   Genes: nci:NCTC10296_00707 or micc:AUP74_01023 or micc:AUP74_03092

12. ATP:pantothenate 4'-phosphotransferase, EC 2.7.1.33
   ATP + PAN <=> 4-phosphopantothenate + ADP + H+  (cytosol)
   Genes: micc:AUP74_01356

13. (R)-4'-Phosphopantothenate:L-Cysteine Ligase, EC 6.3.2.5
   4-phosphopantothenate + CTP + L-Cysteine => PPi + CMP + 2 H+ + (R)-4'-Phosphopantothenoyl-L-cysteine  (cytosol)
   Genes: micc:AUP74_00811

14. ATP:pantothenate 4'-phosphotransferase, EC 2.7.1.33
   N-Pantothenoylcysteine + ATP <=> (R)-4'-Phosphopantothenoyl-L-cysteine + ADP + H+  (cytosol)
   Genes: micc:AUP74_01356

15. N-[(R)-4'-Phosphopantothenoyl]-L-cysteine carboxy-lyase, EC 4.1.1.36
   (R)-4'-Phosphopantothenoyl-L-cysteine + H+ => CO2 + Phosphopantetheine  (cytosol)
   Genes: micc:AUP74_00811